# Protein modification > glycosylation > N-linked glycosylation > complex N-glycan maturation > beta-1,2-xylosyltransferase

Organism: Setaria viridis
Source: MapMan bin assignment (PLAZA 5.0)

Genes assigned to this bin (1):
- LOC117860921 (beta-1,2-xylosyltransferase RCN11)

Identifier: 18.1.1.6.7
Parent bin: Protein modification > glycosylation > N-linked glycosylation > complex N-glycan maturation
